# Neuroactive ligand signaling - Bacillus rossius redtenbacheri
KEGG pathway bror04082
Organism: Bacillus rossius redtenbacheri (Eukaryotes > Animals > Insects > other Insecta)
Projected from a reference pathway through KEGG orthologs, so not all of it need apply to this organism.
Class: Environmental Information Processing > Signaling molecules and interaction

Neuroactive ligand signaling is a process where receptors and ligands on the cell membrane initiate intracellular signaling pathways. It plays a crucial role in the development of various brain disorders.

Interactions and regulation (reference wiring, genes placed by orthology)
* Key: -> activation, -| inhibition, => induced expression, =| repressed expression, --- binding, -+- dissociation, ..> indirect effect, -/- lost interaction, ... state change.
* 134533752 [GNAQ] -> norpA/Plc21C
* norpA/Plc21C is linked to 134542481 [PRKCA] via Diacylglycerol
* L-Glutamate is linked to Nmdar1 group (Nmdar1, Nmdar2, 134535392 [GRIN3A], 134534556 [GRIN2B]), 134529297 [GRIA3] and 134541500 [SLC1A2]/134537944 [SLC1A3] (relation type not given)
* Calcium cation/Sodium cation is linked to Nmdar1 group (relation type not given)
* Sodium cation is linked to 134529297 [GRIA3] (relation type not given)
* Galphas -> rut group (rut, Adcy2, Ac3, Adcy8, Ac13E, 134532274 [ADCY5])
* rut group is linked to Pka-C1/134536516 [PKA]/134537053 [PKA] via 3',5'-Cyclic AMP
* Gbeta5 group (Gbeta5, Galphai, Galphao, Gbeta13F) -| rut group
* L-Adrenaline/L-Noradrenaline is linked to 134531314 [ADRA1B] and 134528561 [SLC6A2] (relation type not given)
* 134531314 [ADRA1B] -> 134533752 [GNAQ]
* L-Glutamate is linked to VGlut (relation type not given)
* 4-Aminobutanoate is linked to GABA-B-R1 and 134532474 [GABRA]/134532087 [GABRB] (relation type not given)
* GABA-B-R1 -> Gbeta5 group
* Glycine is linked to pHCl-1 (relation type not given)
* Cl- is linked to pHCl-1 (relation type not given)
* Adenosine is linked to AdoR/134535865 [ADORA2B] (relation type not given)
* AdoR/134535865 [ADORA2B] -> Gbeta5 group
* 134532303 [ACHE]/134533829 [ACHE] is linked to ChAT via Choline
* ChAT is linked to VAChT via Acetylcholine
* ATP is linked to MFS18 (relation type not given)
* Dopamine is linked to 134536451 [DRD1], Dop2R and 134541713 [SLC6A3] (relation type not given)
* 134536451 [DRD1] -> 134533752 [GNAQ]
* Dop2R -> Gbeta5 group
* Gbeta5 group -| 134532274 [ADCY5]
* Galphas -> 134532274 [ADCY5]
* 134532274 [ADCY5] is linked to Pka-C1/134536516 [PKA]/134537053 [PKA] via 3',5'-Cyclic AMP
* Serotonin is linked to 5-HT2A and 134540832 [HTR7] (relation type not given)
* 134540832 [HTR7] -> Galphas
* 5-HT2A -> 134533752 [GNAQ]
* 134528563 [TACR3] -> 134533752 [GNAQ]

Genes
* ChAT (134528235): choline O-acetyltransferase [K00623; EC 2.3.1.6]
* 134532303: acetylcholinesterase-like [K01049; EC 3.1.1.7]
* 134533829: acetylcholinesterase-like [K01049; EC 3.1.1.7]
* 134542481: protein kinase C, brain isozyme-like isoform X1 [K02677; EC 2.7.11.13]
* 134531314: adrenergic receptor alpha-1B [K04136]
* 134536451: dopamine receptor D1 [K04144]
* Dop2R (134534629): dopamine receptor D2 [K04145]
* 5-HT2A (134537267): alpha-1D adrenergic receptor [K04157]
* 134540832: 5-hydroxytryptamine receptor 7 [K04163]
* 134528563: tachykinin-like peptides receptor 99D [K04224]
* AdoR (134530823): adenosine receptor A2a [K04266]
* 134535865: adenosine receptor A2b [K04267]
* Pka-C1 (134528465): cAMP-dependent protein kinase catalytic subunit 1 [K04345; EC 2.7.11.11]
* 134536516: cAMP-dependent protein kinase catalytic subunit beta-like [K04345; EC 2.7.11.11]
* 134537053: cAMP-dependent protein kinase catalytic subunit alpha-like isoform X1 [K04345; EC 2.7.11.11]
* Galphao (134540171): guanine nucleotide-binding protein G(o) subunit alpha [K04534]
* Gbeta13F (134529172): guanine nucleotide-binding protein G(I)/G(S)/G(T) subunit beta-1 [K04536]
* Gbeta5 (134532578): guanine nucleotide-binding protein subunit beta-5 [K04539]
* GABA-B-R1 (134527466): gamma-aminobutyric acid type B receptor subunit 1 isoform X1 [K04615]
* Galphai (134529488): guanine nucleotide-binding protein G(i) subunit alpha [K04630]
* Galphas (134527991): guanine nucleotide-binding protein G(s) subunit alpha [K04632]
* 134533752: guanine nucleotide-binding protein G(q) subunit alpha [K04634]
* 134528561: solute carrier family 6 (neurotransmitter transporter, noradrenalin) member 2 [K05035]
* 134541713: solute carrier family 6 (neurotransmitter transporter, dopamine) member 3 [K05036]
* 134532474: gamma-aminobutyric acid receptor subunit alpha [K05175]
* 134532087: gamma-aminobutyric acid receptor subunit beta-like isoform X1 [K05181]
* pHCl-1 (134533153): glycine receptor alpha-3 [K05195]
* 134529297: glutamate receptor 3 [K05199]
* Nmdar1 (134542345): glutamate receptor ionotropic, NMDA 1 [K05208]
* Nmdar2 (134534003): glutamate receptor ionotropic, NMDA 2B [K05210]
* 134534556: glutamate receptor ionotropic, NMDA 2B-like [K05210]
* 134535392: glutamate receptor ionotropic, NMDA 3A [K05213]
* 134541500: solute carrier family 1 (glial high affinity glutamate transporter), member 2 [K05613]
* 134537944: solute carrier family 1 (glial high affinity glutamate transporter), member 3 [K05614]
* norpA (134534357): 1-phosphatidylinositol 4,5-bisphosphate phosphodiesterase isoform X1 [K05858; EC 3.1.4.11]
* Plc21C (134538538): 1-phosphatidylinositol 4,5-bisphosphate phosphodiesterase classes I and II [K05858; EC 3.1.4.11]
* rut (134536770): Ca(2+)/calmodulin-responsive adenylate cyclase isoform X1 [K08041; EC 4.6.1.1]
* Adcy2 (134533756): adenylate cyclase type 2 [K08042; EC 4.6.1.1]
* Ac3 (134540554): adenylate cyclase type 3 isoform X1 [K08043; EC 4.6.1.1]
* 134532274: adenylate cyclase type 6 [K08045; EC 4.6.1.1]
* Adcy8 (134531985): adenylyl cyclase 78C [K08048; EC 4.6.1.1]
* Ac13E (134532089): adenylate cyclase type 9 isoform X1 [K08049; EC 4.6.1.1]
* VGlut (134542030): MFS transporter, ACS family, solute carrier family 17 (sodium-dependent inorganic phosphate cotransporter), member 6/7/8 [K12302]
* MFS18 (134539067): MFS transporter, ACS family, solute carrier family 17 (sodium-dependent inorganic phosphate cotransporter), member 9 [K12303]
* VAChT (134530373): MFS transporter, DHA1 family, solute carrier family 18 (vesicular acetylcholine transporter), member A3 [K14636]
